# levobupivacaine phgarmacodynamics pathway

Organism: Rattus rattus
Source: Rat Genome Database Pathway Ontology annotations
Evidence codes: ISO sequence orthology

The pathway of levobupivacaine-target interaction and of the biochemical or physiological responses to drug.  It is the S-enantiomer of bupivacaine compared to which, it has a longer duration of action and is associated with less vasodilation. Genetic variations can cause differences in the response of the organism to the drug.

Genes annotated directly: ISO from SMPDB (25):
Adra1a Atp1a1 Atp1a3 Atp1b1 Atp1b2 Atp1b3 Atp1b4 Cacna1a Cacna2d2 Cacnb1 Chrna4 Chrnb2 Drd1 Fxyd2 Grin1 Grin2a Grin3a Htr1a Kcnip2 Oprm1 Pcsk2 Pomc Scn10a Scn1b Slc6a4

Identifier: PW:0002442
Parent terms: is a levobupivacaine drug pathway
